Fatty acid activation in Dysgonomonas capnocytophagoides DSM 22835
Subsystem of EMBL GEMs Dysgonomonas capnocytophagoides DSM 22835, a genome-scale metabolic model of Dysgonomonas capnocytophagoides DSM 22835. It holds 4 reactions and 1 gene.
The model file names no subsystems; reactions are grouped by the subsystem or pathway that their identifiers have in BiGG, VMH, KEGG or MetaCyc, so a group may be only a fragment of its pathway.

reaction | equation | compartment | EC | gene rule | PMID
Fatty acid  CoA ligase  hexadecanoate | ATP + CoA + Hexadecanoate (n-C16:0) → AMP + Palmitoyl-CoA (n-C16:0CoA) + Diphosphate | cytosol | 6.2.1.3 | WP_026625496.1 | -
Fatty acid  CoA ligase  hexadecenoate | ATP + CoA + Hexadecenoate (n-C16:1) → AMP + Hexadecenoyl-CoA (n-C16:1CoA) + Diphosphate | cytosol | - | WP_026625496.1 | -
Fatty acid  CoA ligase  octadecanoate | ATP + CoA + Octadecanoate (n-C18:0) → AMP + Diphosphate + Stearoyl-CoA (n-C18:0CoA) | cytosol | 6.2.1.3 | WP_026625496.1 | -
Fatty acid  CoA ligase  octadecenoate | ATP + CoA + Octadecenoate (n-C18:1) → AMP + Octadecenoyl-CoA (n-C18:1CoA) + Diphosphate | cytosol | - | WP_026625496.1 | -